Tfpi
Organism: Rattus norvegicus (translated from human by orthology)
Evidence: text mining, prediction, high-throughput screens or automatic expansion of pathway diagrams; not curated as such by hand
Identifier: Q02445
Protein name: Tissue factor pathway inhibitor

Text-mined or predicted regulation:
1. Transcription factors without a cited paper, each regulates transcription of Tfpi: A0A8I5ZMQ8, Foxp1, Gata3, Hnf4a, Runx1, Spi1, Tfap2c [PAZAR, DoRothEA confidence D]; A6JX14, Arid3a, Cux1, Hhex, Mbd1, Mbd4 [ReMap, DoRothEA confidence D]; Cebpb, E2f6, Ep300 [ENCODE-distal]; Fos [ENCODE-proximal, PAZAR, DoRothEA confidence D]; Foxa1 [PAZAR, ReMap, DoRothEA confidence B]; Gata2 [ENCODE-distal, ENCODE-proximal, PAZAR, DoRothEA confidence D]; Jun [ENCODE-proximal]; Tal1 [ARACNe-GTEx, ENCODE-distal, PAZAR, ReMap, DoRothEA confidence B]